MapMan bin: Photosynthesis > photophosphorylation > photosystem II > assembly > assembly factor (LPA3)
Species: Physcomitrium patens
Database: MapMan bin assignment (PLAZA 5.0)
Identifier: 1.1.1.3.3
Parent bin: Photosynthesis > photophosphorylation > photosystem II > assembly

Genes assigned to this bin (1):
- Pp3c4_10300
